# Vesicle trafficking > Golgi-ER retrograde trafficking > vesicle tethering > DSL1 tethering complex > component MIP2

Organism: Coffea canephora
Source: MapMan bin assignment (PLAZA 5.0)

Genes assigned to this bin (1):
- Cc02_g01170

Identifier: 22.2.3.2.3
Parent bin: Vesicle trafficking > Golgi-ER retrograde trafficking > vesicle tethering > DSL1 tethering complex
